L-tryptophan degradation via kynurenine pathway in Micromonospora chaiyaphumensis

Class: Amino-acid degradation. Proteins placed by automatic annotation (unreviewed entries).

Sub-pathway: L-kynurenine from L-tryptophan
Step 1 of 2: tryptophan 2,3-dioxygenase (EC 1.13.11.11). Genes: kynA (GA0070214_11437, A0A1C4ZFJ7)
  L-tryptophan + O2 = N-formyl-L-kynurenine [RHEA:24536]
